Oxidative phosphorylation in Mesorhizobium temperatum

Class: Energy metabolism. Proteins placed by automatic annotation (unreviewed entries).

Member: cytochrome-c oxidase (EC 7.1.1.9). Genes: ctaD (CIT26_32570, A0A271LCQ1), ccoN (CIT26_30615, A0A271LDC9), ctaD (CIT26_17410, A0A271LMB7), ctaD (CIT26_09825, A0A271LPQ8)
  4 Fe(II)-[cytochrome c] + O2 + 8 H(+)(in) = 4 Fe(III)-[cytochrome c] + 2 H2O + 4 H(+)(out) [RHEA:11436]
Other members. Genes: ccoP (CIT26_30630, A0A271LE01), CIT26_08600 (A0A271LT99)
